Organism: Punica granatum
Source: MapMan bin assignment (PLAZA 5.0)

Genes assigned to this bin (1):
- PGR042G1168

MapMan bin: RNA processing > organelle machinery > RNA modification > C-to-U RNA editing > RNA editing co-factor (WTG1)
Identifier: 16.11.3.3.5
Parent bin: RNA processing > organelle machinery > RNA modification > C-to-U RNA editing
